EMBL GEMs Thermosediminibacter oceani DSM 16646: Anaplerotic Reactions
Organism: Thermosediminibacter oceani DSM 16646
3 reactions and 4 genes.
The model file names no subsystems; reactions are grouped by the subsystem or pathway that their identifiers have in BiGG, VMH, KEGG or MetaCyc, so a group may be only a fragment of its pathway.

1. Inorganic diphosphatase, EC 3.6.1.1
   H2O + Diphosphate -> H+ + 2 Phosphate  (cytosol)
   Genes: WP_013274953.1 or WP_013275966.1 or WP_013276300.1

2. Inorganic triphosphatase, EC 3.6.1.25
   H2O + Inorganic triphosphate -> H+ + Phosphate + Diphosphate  (cytosol)
   Genes: WP_013274953.1 or WP_013275966.1

3. Phosphoenolpyruvate carboxykinase, EC 4.1.1.49
   ATP + Oxaloacetate -> ADP + CO2 + Phosphoenolpyruvate  (cytosol)
   Genes: WP_013274944.1